# Carotenoid biosynthesis - Andrographis paniculata
KEGG pathway apan00906
Organism: Andrographis paniculata (Eukaryotes > Plants > Eudicots > Acanthus family)
Projected from a reference pathway through KEGG orthologs, so not all of it need apply to this organism.
Class: Metabolism > Metabolism of terpenoids and polyketides

Lycopene biosynthesis, geranylgeranyl-PP => lycopene (module M00097, complete in this genome):
1. Geranylgeranyl diphosphate => Prephytoene diphosphate. 2 Geranylgeranyl diphosphate <=> Diphosphate + Prephytoene diphosphate (R02065, EC 2.5.1.32). Catalysed by 15-cis-phytoene synthase: 127242317, 127262653.
2. Prephytoene diphosphate => 15-cis-Phytoene. Prephytoene diphosphate <=> Diphosphate + 15-cis-Phytoene (R04218, EC 2.5.1.32). Catalysed by 15-cis-phytoene synthase: 127242317, 127262653.
3. 15-cis-Phytoene => 15,9'-dicis-Phytofluene. 15-cis-Phytoene + Plastoquinone <=> 15,9'-dicis-Phytofluene + Plastoquinol (R09653, EC 1.3.5.5). Catalysed by 15-cis-phytoene desaturase: 127262879.
4. 15,9'-dicis-Phytofluene => 9,15,9'-tricis-zeta-Carotene. 15,9'-dicis-Phytofluene + Plastoquinone <=> 9,15,9'-tricis-zeta-Carotene + Plastoquinol (R09654, EC 1.3.5.5). Catalysed by 15-cis-phytoene desaturase: 127262879.
5. 9,15,9'-tricis-zeta-Carotene <=> 9,9'-dicis-zeta-Carotene (R09655, EC 5.2.1.12). Catalysed by zeta-carotene isomerase: 127242650, 127264297.
6. 9,9'-dicis-zeta-Carotene => 7,9,9'-tricis-Neurosporene. 9,9'-dicis-zeta-Carotene + Quinone <=> 7,9,9'-tricis-Neurosporene + Hydroquinone (R09656, EC 1.3.5.6). Catalysed by zeta-carotene desaturase: 127245726, 127260962.
7. 7,9,9'-tricis-Neurosporene => 7,9,7',9'-tetracis-Lycopene. 7,9,9'-tricis-Neurosporene + Quinone <=> 7,9,7',9'-tetracis-Lycopene + Hydroquinone (R09658, EC 1.3.5.6). Catalysed by zeta-carotene desaturase: 127245726, 127260962.
8. 7,9,7',9'-tetracis-Lycopene <=> Lycopene (R07512, EC 5.2.1.13). Catalysed by prolycopene isomerase: 127266248.
9. From the product of step 2: 15-cis-Phytoene => all-trans-Phytofluene. Reaction R09692. No gene is listed for this step.
10. all-trans-Phytofluene => all-trans-zeta-Carotene. all-trans-Phytofluene + Acceptor <=> all-trans-zeta-Carotene + Reduced acceptor (R04787, EC 1.3.5.5). Catalysed by 15-cis-phytoene desaturase: 127262879.
11. all-trans-zeta-Carotene => all-trans-Neurosporene. all-trans-zeta-Carotene + Reduced acceptor + Oxygen <=> all-trans-Neurosporene + 2 H2O + Acceptor (R04798, EC 1.3.5.6). Catalysed by zeta-carotene desaturase: 127245726, 127260962.
12. all-trans-Neurosporene => Lycopene. all-trans-Neurosporene + Reduced acceptor + Oxygen <=> Lycopene + Acceptor + 2 H2O (R04800, EC 1.3.5.6). Catalysed by zeta-carotene desaturase: 127245726, 127260962.

Abscisic acid biosynthesis, plants, 9'-cis-neoxanthin/9-cis-violaxanthin => abscisic acid (module M00372, complete in this genome):
1. 9'-cis-Neoxanthin => Xanthoxin. 9'-cis-Neoxanthin + Oxygen <=> Xanthoxin + C25-Allenic-apo-aldehyde (R06952, EC 1.13.11.51). Catalysed by 9-cis-epoxycarotenoid dioxygenase: 127240623, 127243546, 127243583, 127248158, 127248159, 127249950, 127252834, 127255676, 127265770, 127265771.
2. New starting compound: 9-cis-Violaxanthin => Xanthoxin. 9-cis-Violaxanthin + Oxygen <=> Xanthoxin + C25-Epoxy-apo-aldehyde (R06953, EC 1.13.11.51). Catalysed by 9-cis-epoxycarotenoid dioxygenase: 127240623, 127243546, 127243583, 127248158, 127248159, 127249950, 127252834, 127255676, 127265770, 127265771.
3. Xanthoxin => Abscisic aldehyde. Xanthoxin + NAD+ <=> Abscisic aldehyde + NADH + H+ (R06954, EC 1.1.1.288). Catalysed by xanthoxin dehydrogenase: 127261320, 127262583.
4. Abscisic aldehyde => Abscisate. Abscisic aldehyde + H2O + Oxygen <=> Abscisate + Hydrogen peroxide (R06957, EC 1.2.3.14). Catalysed by abscisic-aldehyde oxidase: 127244376, 127258858.

Lutein biosynthesis, plants, lycopene => lutein (module M01040, complete in this genome):
1. Lycopene <=> delta-Carotene (R06963, EC 5.5.1.18). Catalysed by lycopene epsilon-cyclase: 127264138.
2. delta-Carotene <=> alpha-Carotene (R06962, EC 5.5.1.19). Catalysed by lycopene beta-cyclase: 127263372.
3. alpha-Carotene => Zeinoxanthin. alpha-Carotene + 2 Reduced ferredoxin + H+ + Oxygen <=> Zeinoxanthin + 2 Oxidized ferredoxin + H2O (R07530, EC 1.14.15.24, 1.14.-.-). Catalysed by beta-carotene 3-hydroxylase: 127245094, 127256396; beta-ring hydroxylase: 127243944.
4. Zeinoxanthin => Lutein. Zeinoxanthin + [Reduced NADPH---hemoprotein reductase] + Oxygen <=> Lutein + [Oxidized NADPH---hemoprotein reductase] + H2O (R07531, EC 1.14.14.158). Catalysed by carotenoid epsilon hydroxylase: 127251569.

Xanthophyll cycle (module M01046, complete in this genome):
1. Violaxanthin => Antheraxanthin. Violaxanthin + Ascorbate <=> Antheraxanthin + Dehydroascorbate + H2O (R07178, EC 1.23.5.1). Catalysed by violaxanthin de-epoxidase: 127243959, 127245146.
2. Antheraxanthin => Zeaxanthin. Antheraxanthin + Ascorbate <=> Zeaxanthin + Dehydroascorbate + H2O (R07179, EC 1.23.5.1). Catalysed by violaxanthin de-epoxidase: 127243959, 127245146.
3. Zeaxanthin => Antheraxanthin. Zeaxanthin + 2 Reduced ferredoxin + 2 H+ + Oxygen <=> Antheraxanthin + 2 Oxidized ferredoxin + H2O (R06946, EC 1.14.15.21). Catalysed by zeaxanthin epoxidase: 127248408, 127258216.
4. Antheraxanthin => Violaxanthin. Antheraxanthin + 2 Reduced ferredoxin + 2 H+ + Oxygen <=> Violaxanthin + 2 Oxidized ferredoxin + H2O (R06947, EC 1.14.15.21). Catalysed by zeaxanthin epoxidase: 127248408, 127258216.

Zeaxanthin biosynthesis, lycopene => beta-carotene => zeaxanthin (module M01045, complete in this genome):
1. Lycopene <=> gamma-Carotene (R05341, EC 5.5.1.19). Catalysed by lycopene beta-cyclase: 127263372.
2. gamma-Carotene <=> beta-Carotene (R03824, EC 5.5.1.19). Catalysed by lycopene beta-cyclase: 127263372.
3. beta-Carotene => beta-Cryptoxanthin. beta-Carotene + 2 Reduced ferredoxin + H+ + Oxygen <=> beta-Cryptoxanthin + 2 Oxidized ferredoxin + H2O (R07558, EC 1.14.15.24, 1.14.-.-). Catalysed by beta-carotene 3-hydroxylase: 127245094, 127256396; beta-ring hydroxylase: 127243944.
4. beta-Cryptoxanthin => Zeaxanthin. beta-Cryptoxanthin + 2 Reduced ferredoxin + H+ + Oxygen <=> Zeaxanthin + 2 Oxidized ferredoxin + H2O (R07559, EC 1.14.15.24, 1.14.-.-). Catalysed by beta-carotene 3-hydroxylase: 127245094, 127256396; beta-ring hydroxylase: 127243944.

Further reactions:
Canthaxanthin => Phoenicoxanthin. Canthaxanthin + 2 Reduced ferredoxin + H+ + Oxygen <=> Phoenicoxanthin + 2 Oxidized ferredoxin + H2O (R07568, EC 1.14.15.24). Catalysed by beta-carotene 3-hydroxylase: 127245094, 127256396.
Phoenicoxanthin => Astaxanthin. Phoenicoxanthin + 2 Reduced ferredoxin + H+ + Oxygen <=> Astaxanthin + 2 Oxidized ferredoxin + H2O (R07572, EC 1.14.15.24). Catalysed by beta-carotene 3-hydroxylase: 127245094, 127256396.
Prephytoene diphosphate => 15-cis-Phytoene. Prephytoene diphosphate <=> all-trans-Phytoene + Diphosphate (R07270, EC 2.5.1.32). Catalysed by 15-cis-phytoene synthase: 127242317, 127262653.
15-cis-Phytoene => all-trans-Phytofluene. all-trans-Phytoene + Acceptor <=> all-trans-Phytofluene + Reduced acceptor (R04786, EC 1.3.5.5). Catalysed by 15-cis-phytoene desaturase: 127262879.
all-trans-Neurosporene <=> beta-Zeacarotene (R04801, EC 5.5.1.19). Catalysed by lycopene beta-cyclase: 127263372.
beta-Zeacarotene <=> 7,8-Dihydro-beta-carotene (R07856, EC 5.5.1.19). Catalysed by lycopene beta-cyclase: 127263372.
Abscisate => 8'-Hydroxyabscisate. Abscisate + [Reduced NADPH---hemoprotein reductase] + Oxygen <=> 8'-Hydroxyabscisate + [Oxidized NADPH---hemoprotein reductase] + H2O (R07202, EC 1.14.14.137). Catalysed by (+)-abscisic acid 8'-hydroxylase: 127239438, 127243494, 127247024, 127250215, 127251989, 127255844, 127262442, 127264343, 127265732.
Abscisate => Abscisic acid glucose ester. Abscisate + UDP-glucose <=> Abscisic acid glucose ester + UDP (R07575, EC 2.4.1.263). Catalysed by abscisate beta-glucosyltransferase: 127262097.
delta-Carotene <=> epsilon-Carotene (R07840, EC 5.5.1.18). Catalysed by lycopene epsilon-cyclase: 127264138.
alpha-Carotene => alpha-Cryptoxanthin. alpha-Carotene + [Reduced NADPH---hemoprotein reductase] + Oxygen <=> alpha-Cryptoxanthin + [Oxidized NADPH---hemoprotein reductase] + H2O (R07850, EC 1.14.14.158). Catalysed by carotenoid epsilon hydroxylase: 127251569.
alpha-Cryptoxanthin => Lutein. alpha-Cryptoxanthin + 2 Reduced ferredoxin + H+ + Oxygen <=> Lutein + 2 Oxidized ferredoxin + H2O (R07851, EC 1.14.15.24). Catalysed by beta-carotene 3-hydroxylase: 127245094, 127256396.
beta-Carotene <=> 9-cis-beta-Carotene (R10282, EC 5.2.1.14). Catalysed by beta-carotene isomerase: 127259169.
9-cis-beta-Carotene => 9-cis-10'-Apo-beta-carotenal. 9-cis-beta-Carotene + Oxygen <=> 9-cis-10'-Apo-beta-carotenal + beta-Ionone (R10557, EC 1.13.11.68). Catalysed by 9-cis-beta-carotene 9',10'-cleaving dioxygenase: 127256349, 127260569.
9-cis-10'-Apo-beta-carotenal => Carlactone. 9-cis-10'-Apo-beta-carotenal + 2 Oxygen <=> Carlactone + (2E,4E,6E)-7-Hydroxy-4-methylhepta-2,4,6-trienal (R10558, EC 1.13.11.69). Catalysed by carlactone synthase / all-trans-10'-apo-beta-carotenal 13,14-cleaving dioxygenase: 127265742.
Carlactone <=> (11R)-Carlactonoic acid (R13560). Catalysed by carlactone C-19 oxidase: 127255973.
(11R)-Carlactonoic acid => (11R)-Methyl carlactonoate. (11R)-Carlactonoic acid + S-Adenosyl-L-methionine <=> (11R)-Methyl carlactonoate + S-Adenosyl-L-homocysteine (R13561, EC 2.1.1.-). Catalysed by carlactonoate methyltransferase: 127242197.
(11R)-Methyl carlactonoate => (11R)-Hydroxymethyl carlactonoate. (11R)-Methyl carlactonoate + 2-Oxoglutarate + Oxygen <=> (11R)-Hydroxymethyl carlactonoate + Succinate + CO2 (R13562, EC 1.14.11.-). Catalysed by methylcarlactonoate oxidoreductase: 127247691.
Echinenone => 3'-Hydroxyechinenone. Echinenone + 2 Reduced ferredoxin + H+ + Oxygen <=> 3'-Hydroxyechinenone + 2 Oxidized ferredoxin + H2O (R07561, EC 1.14.15.24). Catalysed by beta-carotene 3-hydroxylase: 127245094, 127256396.
3'-Hydroxyechinenone => Adonixanthin. 3'-Hydroxyechinenone + 2 Reduced ferredoxin + H+ + Oxygen <=> Adonixanthin + 2 Oxidized ferredoxin + H2O (R07569, EC 1.14.15.24). Catalysed by beta-carotene 3-hydroxylase: 127245094, 127256396.
Echinenone => 3-Hydroxyechinenone. Echinenone + 2 Reduced ferredoxin + H+ + Oxygen <=> 3-Hydroxyechinenone + 2 Oxidized ferredoxin + H2O (R07562, EC 1.14.15.24). Catalysed by beta-carotene 3-hydroxylase: 127245094, 127256396.
3-Hydroxyechinenone => Adonixanthin. 3-Hydroxyechinenone + 2 Reduced ferredoxin + H+ + Oxygen <=> Adonixanthin + 2 Oxidized ferredoxin + H2O (R07570, EC 1.14.15.24). Catalysed by beta-carotene 3-hydroxylase: 127245094, 127256396.
Violaxanthin <=> Capsorubin (R07320, EC 5.3.99.8). Catalysed by capsanthin/capsorubin synthase: 127253857.
Antheraxanthin <=> Capsanthin (R07321, EC 5.3.99.8). Catalysed by capsanthin/capsorubin synthase: 127253857.

Modules complete in this genome:
Abscisic acid biosynthesis, plants, 9'-cis-neoxanthin/9-cis-violaxanthin => abscisic acid (M00372)
Lycopene biosynthesis, geranylgeranyl-PP => lycopene (M00097)
Lutein biosynthesis, plants, lycopene => lutein (M01040)
Xanthophyll cycle (M01046)
Zeaxanthin biosynthesis, lycopene => beta-carotene => zeaxanthin (M01045)
